One subsystem of EMBL GEMs Rummeliibacillus stabekisii PP9, a genome-scale metabolic model of Rummeliibacillus stabekisii PP9: 13 reactions and 9 genes.
The model file names no subsystems; reactions are grouped by the subsystem or pathway that their identifiers have in BiGG, VMH, KEGG or MetaCyc, so a group may be only a fragment of its pathway.

1. D-alanine-D-alanine dipeptidase, EC 3.4.13.22
   D-Alanyl-D-alanine + H2O => 2 D-Alanine  (cytosol)
   Genes: WP_066791843.1

2. L-alanyl-gamma-L-glutamate peptidase, EC 3.4.13.18
   L-alanine-L-glutamate + H2O => L-Alanine + L-Glutamate  (cytosol)
   Genes: WP_066786748.1

3. Murein D,D-endopeptidase (murein5px4p) (periplasm)
   H2O + Two disacharide linked murein units, pentapeptide crosslinked tetrapeptide (A2pm->D-ala) (middle of chain) => Two linked disacharide pentapeptide and tetrapeptide murein units (uncrosslinked, middle of chain)  (periplasm)
   Genes: WP_066786733.1

4. Murein D,D-endopeptidase (murein4px4px4p) (periplasm)
   H2O + Three disacharide linked murein units (tetrapeptide crosslinked tetrapeptide (A2pm->D-ala) & tetrapeptide corsslinked tetrapeptide (A2pm->D-ala)) (middle of chain) => Three disacharide linked murein units (tetrapeptide crosslinked tetrapeptide (A2pm->D-ala), one uncrosslinked tetrapaptide) (middle of chain)  (periplasm)
   Genes: WP_066786733.1

5. Murein lytic transglycosylase (murein4px4p4p) (periplasm)
   Three disacharide linked murein units (tetrapeptide crosslinked tetrapeptide (A2pm->D-ala), one uncrosslinked tetrapaptide) (middle of chain) => N-Acetyl-D-glucosamine(anhydrous)N-Acetylmuramyl-tetrapeptide + Two disacharide linked murein units, tetrapeptide corsslinked tetrapeptide (A2pm->D-ala) (middle of chain)  (periplasm)
   Genes: WP_084246852.1

6. N-Acetyl-D-glucosamine(anhydrous)N-Acetylmuramyl-tetrapeptide amidase (periplasm)
   N-Acetyl-D-glucosamine(anhydrous)N-Acetylmuramyl-tetrapeptide + H2O => L-alanine-D-glutamate-meso-2,6-diaminoheptanedioate-D-alanine + N-Acetyl-D-glucosamine(anhydrous)N-Acetylmuramic acid  (periplasm)
   Genes: WP_066786302.1

7. Murein D,D-endopeptidase (murein4px4p) (periplasm)
   H2O + Two disacharide linked murein units, tetrapeptide corsslinked tetrapeptide (A2pm->D-ala) (middle of chain) => Two linked disacharide tetrapeptide murein units (uncrosslinked, middle of chain)  (periplasm)
   Genes: WP_066786733.1

8. Murein lytic transglycosylase (murein4p4p) (periplasm)
   Two linked disacharide tetrapeptide murein units (uncrosslinked, middle of chain) => 2 N-Acetyl-D-glucosamine(anhydrous)N-Acetylmuramyl-tetrapeptide  (periplasm)
   Genes: WP_084246852.1

9. Murein L,D-endopeptidase (murein3px3p) (periplasm)
   H2O + Two disacharide linked murein units, tripeptide crosslinked tripeptide (A2pm->A2pm) (middle of chain) => Two linked disacharide tripeptide murein units (uncrosslinked, middle of chain)  (periplasm)
   Genes: WP_066787397.1 or WP_066788882.1 or WP_066791756.1 or WP_084247002.1

10. Murein lytic transglycosylase (murein3p3p) (periplasm)
   Two linked disacharide tripeptide murein units (uncrosslinked, middle of chain) => 2 N-Acetyl-D-glucosamine(anhydrous)N-Acetylmuramyl-tripeptide  (periplasm)
   Genes: WP_084246852.1

11. N-Acetyl-D-glucosamine(anhydrous)N-Acetylmuramyl-tripeptide amidase (periplasm)
   N-Acetyl-D-glucosamine(anhydrous)N-Acetylmuramyl-tripeptide + H2O => L-alanine-D-glutamate-meso-2,6-diaminoheptanedioate + N-Acetyl-D-glucosamine(anhydrous)N-Acetylmuramic acid  (periplasm)
   Genes: WP_066786302.1

12. Murein L,D-endopeptidase (murein5px3p) (periplasm)
   H2O + Two disacharide linked murein units, pentapeptide corsslinked tripeptide (A2pm->A2pm) (middle of chain) => Two linked disacharide pentapeptide and tripeptide murein units (uncrosslinked, middle of chain)  (periplasm)
   Genes: WP_066787397.1 or WP_066788882.1 or WP_066791756.1 or WP_084247002.1

13. Murein lytic transglycosylase (murein4p3p) (periplasm)
   Two linked disacharide tetrapeptide and tripeptide murein units (uncrosslinked, middle of chain) => N-Acetyl-D-glucosamine(anhydrous)N-Acetylmuramyl-tripeptide + N-Acetyl-D-glucosamine(anhydrous)N-Acetylmuramyl-tetrapeptide  (periplasm)
   Genes: WP_084246852.1

Subsystem: Murein Recycling